Nucleotide excision repair - Methanocella arvoryzae
KEGG pathway rci03420
Organism: Methanocella arvoryzae (Prokaryotes > Archaea > Methanobacteriota > Methanocella)
Genes are placed on KEGG's reference pathway by orthology. The organism may not use every step.
Class: Genetic Information Processing > Replication and repair

Nucleotide excision repair (NER) is a mechanism to recognize and repair bulky DNA damage caused by compounds, environmental carcinogens, and exposure to UV-light. In humans hereditary defects in the NER pathway are linked to at least three diseases: xeroderma pigmentosum (XP), Cockayne syndrome (CS), and trichothiodystrophy (TTD). The repair of damaged DNA involves at least 30 polypeptides within two different sub-pathways of NER known as transcription-coupled repair (TCR-NER) and global genome repair (GGR-NER). TCR refers to the expedited repair of lesions located in the actively transcribed strand of genes by RNA polymerase II (RNAP II). In GGR-NER the first step of damage recognition involves XPC-hHR23B complex together with XPE complex (in prokaryotes, uvrAB complex). The following steps of GGR-NER and TCR-NER are similar.

## Genes
* uvrA-2 (RRC360): excinuclease ABC, ATPase subunit [K03701]
* pcrA (LRC310): putative ATP-dependent DNA helicase [K03657; EC 5.6.2.4]
* repD (RCIX2277): putative ATP-dependent DNA-repair helicase [K10844; EC 5.6.2.3]
* RCIX2394: putative ATP-dependent helicase [K10844; EC 5.6.2.3]
* pcn (RCIX2293): putative DNA polymerase sliding clamp (proliferating cell nuclear antigen) [K04802]
* lig (RRC227): ATP-dependent DNA ligase [K10747; EC 6.5.1.1, 6.5.1.6, 6.5.1.7]
